A KEGG organism pathway
Organism: Brachyistius frenatus (kelp perch) (Eukaryotes > Animals > Fishes > other Teleostei)
The steps and any description are KEGG's general ones. This genome's genes are matched to them by orthology.

[Interactions and regulation (reference wiring, genes placed by orthology)]
- ncbp1 binds ncbp2 and 138625248 [UPF1].
- nudt21 binds cpsf6/138620429 [CPSF6_7].
- clp1 binds pcf11.
- The complex of fip1l1b + 138636103 [CPSF3] + cpsf2 + cpsf1 + cpsf4 binds the complex of wdr33 + wdr82/138623644 [WDR82] + 138625909 [PPP1C] + ssu72.
- nxf1a binds nxt2.
- sympk binds the complex of cstf1 + cstf2 + cstf3.
- msi2b group (msi2b, dazap1, msi1b, 138628659 [MSI]) binds pabpc1b group (pabpc1b, pabpc4, pabpc1l, 138635886 [PABPC]).
- 138637205 [ETF1] binds the complex of 138625248 [UPF1] + upf2 + upf3b/upf3a.
- The complex of 138625248 [UPF1] + upf2 + upf3b/upf3a binds gspt1/gspt1l.
- gspt1/gspt1l binds pabpc1b group.
- smg1 binds ppp2cab group (ppp2cab, ppp2r1bb, ppp2r2ba, ppp2r2ca, ppp2r2aa, ppp2r2ab, ppp2r3b, ppp2r3a, ppp2r3c, ppp2r5d, ppp2r5cb, ppp2r5b, ppp2r5eb, ppp2r5a, ppp2r5ca, 138620116 [PPP2C], 138637088 [PPP2C], 138617652 [PPP2R2], 138633522 [PPP2R2]) and smg7.
- smg1 activates 138625248 [UPF1] by phosphorylation and binding.
- smg7 binds smg5 and 138625248 [UPF1].
- smg5 binds 138625248 [UPF1].
- ppp2cab group binds smg5 and smg6.
- smg6 binds 138625248 [UPF1].
- hbs1l binds pelo.

[Genes]
- rnmt (138614508): mRNA (guanine-N7-)-methyltransferase [K00565; EC 2.1.1.56]
- 138637205: peptide chain release factor subunit 1 [K03265]
- gspt1 (138616767): peptide chain release factor subunit 3 [K03267]
- gspt1l (138634823): peptide chain release factor subunit 3 [K03267]
- ppp2r1bb (138616274): serine/threonine-protein phosphatase 2A regulatory subunit A [K03456]
- 138617652: serine/threonine-protein phosphatase 2A regulatory subunit B [K04354]
- ppp2r2ba (138620009): serine/threonine-protein phosphatase 2A regulatory subunit B [K04354]
- ppp2r2ca (138620311): serine/threonine-protein phosphatase 2A regulatory subunit B [K04354]
- ppp2r2aa (138621586): serine/threonine-protein phosphatase 2A regulatory subunit B [K04354]
- ppp2r2ab (138624805): serine/threonine-protein phosphatase 2A regulatory subunit B [K04354]
- 138633522: serine/threonine-protein phosphatase 2A regulatory subunit B [K04354]
- 138620116: serine/threonine-protein phosphatase 2A catalytic subunit alpha isoform-like [K04382; EC 3.1.3.16]
- ppp2cab (138632204): (RefSeq) serine/threonine-protein phosphatase 2A catalytic subunit alpha isoform [K04382; EC 3.1.3.16]
- 138637088: serine/threonine-protein phosphatase 2A catalytic subunit beta isoform [K04382; EC 3.1.3.16]
- sympk (138621033): symplekin [K06100]
- 138625909: serine/threonine-protein phosphatase PP1-beta catalytic subunit-like [K06269; EC 3.1.3.16]
- pelo (138617015): protein pelota [K06965]
- smg1 (138627652): serine/threonine-protein kinase SMG1 [K08873; EC 2.7.11.1]
- smg6 (138633594): (RefSeq) telomerase-binding protein EST1A [K11124; EC 3.1.-.-]
- smg5 (138630596): (RefSeq) nonsense-mediated mRNA decay factor SMG5 isoform X1 [K11125]
- ppp2r3b (138625795): serine/threonine-protein phosphatase 2A regulatory subunit B'' [K11583]
- ppp2r3a (138627973): serine/threonine-protein phosphatase 2A regulatory subunit B'' [K11583]
- ppp2r3c (138632352): serine/threonine-protein phosphatase 2A regulatory subunit B'' [K11583]
- ppp2r5d (138614292): serine/threonine-protein phosphatase 2A regulatory subunit B' [K11584]
- ppp2r5cb (138631312): serine/threonine-protein phosphatase 2A regulatory subunit B' [K11584]
- ppp2r5b (138631812): serine/threonine-protein phosphatase 2A regulatory subunit B' [K11584]
- ppp2r5eb (138631870): serine/threonine-protein phosphatase 2A regulatory subunit B' [K11584]
- ppp2r5a (138631935): serine/threonine-protein phosphatase 2A regulatory subunit B' [K11584]
- ppp2r5ca (138633891): serine/threonine-protein phosphatase 2A regulatory subunit B' [K11584]
- acin1a (138628388): apoptotic chromatin condensation inducer in the nucleus [K12875]
- acin1b (138633007): apoptotic chromatin condensation inducer in the nucleus [K12875]
- rbm8a (138630575): RNA-binding protein 8A [K12876]
- magoh (138633462): protein mago nashi [K12877]
- alyref (138627568): THO complex subunit 4 [K12881]
- 138634651: THO complex subunit 4 [K12881]
- ncbp1 (138626361): nuclear cap-binding protein subunit 1 [K12882]
- ncbp2 (138624500): nuclear cap-binding protein subunit 2 [K12883]
- eif4a3 (138634842): ATP-dependent RNA helicase [K13025; EC 5.6.2.7]
- taf15 (138633936): RNA-binding protein FUS [K13098]
- 138636647: RNA-binding protein FUS [K13098]
- pnn (138632343): pinin [K13114]
- pabpc1b (138620497): polyadenylate-binding protein [K13126]
- pabpc4 (138633437): polyadenylate-binding protein [K13126]
- 138635886: polyadenylate-binding protein [K13126]
- pabpc1l (138636268): polyadenylate-binding protein [K13126]
- srrm1 (138636150): serine/arginine repetitive matrix protein 1 [K13171]
- rngtt (138626696): mRNA-capping enzyme [K13917; EC 2.7.7.50, 3.6.1.74]
- nxf1a (138618601): nuclear RNA export factor [K14284]
- nxt2 (138619968): NTF2-related export protein 1/2 [K14285]
- pym1 (138624231): partner of Y14 and mago [K14294]
- casc3 (138627077): protein CASC3 [K14323]
- sap18 (138629207): histone deacetylase complex subunit SAP18 [K14324]
- 138626083: RNA-binding protein with serine-rich domain 1-like [K14325]
- 138625248: regulator of nonsense transcripts 1-like [K14326; EC 5.6.2.5, 5.6.2.3]
- upf2 (138636130): regulator of nonsense transcripts 2 [K14327]
- upf3b (138618496): regulator of nonsense transcripts 3 [K14328]
- upf3a (138625797): regulator of nonsense transcripts 3 [K14328]
- 138623502: poly(A) polymerase [K14376; EC 2.7.7.19]
- papolg (138637052): poly(A) polymerase [K14376; EC 2.7.7.19]
- pabpn1l (138620482): polyadenylate-binding protein 2 [K14396]
- pabpn1 (138620581): polyadenylate-binding protein 2 [K14396]
- nudt21 (138618070): cleavage and polyadenylation specificity factor subunit 5 [K14397]
- 138620429: cleavage and polyadenylation specificity factor subunit 6/7 [K14398]
- cpsf6 (138621916): cleavage and polyadenylation specificity factor subunit 6/7 [K14398]
- clp1 (138618672): polyribonucleotide 5'-hydroxyl-kinase [K14399; EC 2.7.1.78]
- pcf11 (138627383): pre-mRNA cleavage complex 2 protein Pcf11 [K14400]
- cpsf1 (138623725): cleavage and polyadenylation specificity factor subunit 1 [K14401]
- cpsf2 (138626713): cleavage and polyadenylation specificity factor subunit 2 [K14402]
- 138636103: cleavage and polyadenylation specificity factor subunit 3-like [K14403; EC 3.1.27.-]
- cpsf4 (138622512): cleavage and polyadenylation specificity factor subunit 4 [K14404]
- fip1l1b (138620295): pre-mRNA 3'-end-processing factor FIP1 [K14405]
- cstf1 (138623595): cleavage stimulation factor subunit 1 [K14406]
- cstf2 (138618526): cleavage stimulation factor subunit 2 [K14407]
- cstf3 (138618121): cleavage stimulation factor subunit 3 [K14408]
- smg7 (138633169): protein SMG7 [K14409]
- msi2b (138622081): RNA-binding protein Musashi [K14411]
- dazap1 (138623076): RNA-binding protein Musashi [K14411]
- msi1b (138625618): RNA-binding protein Musashi [K14411]
- 138628659: RNA-binding protein Musashi [K14411]
- hbs1l (138635869): elongation factor 1 alpha-like protein [K14416]
- wdr82 (138616476): COMPASS component SWD2 [K14962]
- 138623644: COMPASS component SWD2 [K14962]
- wdr33 (138633175): polyadenylation factor subunit 2 [K15542]
- ssu72 (138614403): RNA polymerase II subunit A C-terminal domain phosphatase SSU72 [K15544; EC 3.1.3.16]
- 138628048: ATP-dependent RNA helicase DDX19/DBP5 [K18655; EC 5.6.2.7]
- ddx19a (138628103): ATP-dependent RNA helicase DDX19/DBP5 [K18655; EC 5.6.2.7]
- gle1 (138636243): nucleoporin GLE1 [K18723]
- tardbpa (138615403): TAR DNA-binding protein 43 [K23600]
- tardbpb (138616459): TAR DNA-binding protein 43 [K23600]

The pathway described above: mRNA surveillance pathway - Brachyistius frenatus (kelp perch)
KEGG pathway bfre03015
Class: Genetic Information Processing > Translation
